NAD(+) biosynthesis in Muntiacus reevesi

Class: Cofactor biosynthesis. Proteins placed by automatic annotation (unreviewed entries).

Sub-pathway: nicotinamide D-ribonucleotide from 5-phospho-alpha-D-ribose 1-diphosphate and nicotinamide
Step 1 of 1: nicotinamide phosphoribosyltransferase (EC 2.4.2.12). Genes: FD755_012873 (A0A5N3XS79)
  beta-nicotinamide D-ribonucleotide + diphosphate = 5-phospho-alpha-D-ribose 1-diphosphate + nicotinamide + H(+) [RHEA:16149]

Sub-pathway: nicotinate D-ribonucleotide from nicotinate
Step 1 of 1: nicotinate phosphoribosyltransferase (EC 6.3.4.21). Genes: FD755_016451 (A0A5N3XGE7)
  5-phospho-alpha-D-ribose 1-diphosphate + nicotinate + ATP + H2O = nicotinate beta-D-ribonucleotide + ADP + phosphate + diphosphate [RHEA:36163]

Sub-pathway: quinolinate from L-kynurenine
Step 1 of 3: kynurenine 3-monooxygenase (EC 1.14.13.9). Genes: KMO (FD755_011483, A0A5N3XT48)
  L-kynurenine + NADPH + O2 + H(+) = 3-hydroxy-L-kynurenine + NADP(+) + H2O [RHEA:20545]
Step 3 of 3: 3-hydroxyanthranilate 3,4-dioxygenase (EC 1.13.11.6). Genes: HAAO (FD755_007568, A0A5J5MHV3)
  3-hydroxyanthranilate + O2 = (2Z,4Z)-2-amino-3-carboxymuconate 6-semialdehyde [RHEA:17953]

Sub-pathway: nicotinate D-ribonucleotide from quinolinate
Step 1 of 1: nicotinate-nucleotide diphosphorylase (carboxylating) (EC 2.4.2.19). Genes: FD755_005438 (A0A5J5MSP9)
  nicotinate beta-D-ribonucleotide + CO2 + diphosphate = quinolinate + 5-phospho-alpha-D-ribose 1-diphosphate + 2 H(+) [RHEA:12733]

Sub-pathway: deamido-NAD(+) from nicotinate D-ribonucleotide
Step 1 of 1: nicotinate-nucleotide adenylyltransferase (EC 2.7.7.18); nicotinamide-nucleotide adenylyltransferase (EC 2.7.7.1). Genes: FD755_014496 (A0A5N3XJJ6), FD755_010836 (A0A5N3XRE8)
  nicotinate beta-D-ribonucleotide + ATP + H(+) = deamido-NAD(+) + diphosphate [RHEA:22860]
  beta-nicotinamide D-ribonucleotide + ATP + H(+) = diphosphate + NAD(+) [RHEA:21360]

Sub-pathway: NAD(+) from deamido-NAD(+) (L-Gln route)
Step 1 of 1: NAD(+) synthase (glutamine-hydrolyzing) (EC 6.3.5.1). Genes: FD755_010920 (A0A5N3XTH2)
  deamido-NAD(+) + L-glutamine + ATP + H2O = L-glutamate + AMP + diphosphate + NAD(+) + H(+) [RHEA:24384]
